AGORA2 Klebsiella sp OBRC7: Transport, periplasmatic (part 1 of 2)
Organism: Klebsiella sp OBRC7
431 reactions.
Reactions are grouped by the subsystem they have in other AGORA2 strains.

1. (S)-propane-1,2-diol diffusion extracellular to periplasm
   (S)-propane-1,2-diol [extracellular] <-> (S)-propane-1,2-diol [periplasm]

2. S-Propane-1,2-diol facilitated transport, periplasmatic
   (S)-propane-1,2-diol [periplasm] <-> (S)-propane-1,2-diol [cytoplasm]

3. 1,5-Diaminopentane diffusion extracellular to periplasm
   1,5-Diaminopentane [extracellular] <-> 1,5-Diaminopentane [periplasm]

4. Lysine/Cadaverine antiporter, periplasmatic
   1,5-Diaminopentane [cytoplasm] + H+ [periplasm] + L-lysine [periplasm] <-> 1,5-Diaminopentane [periplasm] + H+ [cytoplasm] + L-lysine [cytoplasm]

5. L-lysine reversible transport via proton symport, periplasmatic
   H+ [periplasm] + L-lysine [periplasm] <-> H+ [cytoplasm] + L-lysine [cytoplasm]

6. L-lysine transport out via proton antiport (cytoplasm to extracellular), periplasmatic
   H+ [periplasm] + L-lysine [cytoplasm] -> H+ [cytoplasm] + L-lysine [periplasm]

7. L-lysine diffusion extracellular to periplasm
   L-lysine [extracellular] <-> L-lysine [periplasm]

8. L-lysine transport via ABC system, periplasmatic, EC 3.6.3.21
   ATP [cytoplasm] + H2O [cytoplasm] + L-lysine [periplasm] -> ADP [cytoplasm] + H+ [cytoplasm] + L-lysine [cytoplasm] + phosphate [cytoplasm]

9. meso-2,6-Diaminoheptanedioate diffusion extracellular to periplasm
   meso-2,6-Diaminoheptanedioate [extracellular] <-> meso-2,6-Diaminoheptanedioate [periplasm]

10. meso-2,6-Diaminoheptanedioate transport via proton symport, reversible, periplasmatic
   meso-2,6-Diaminoheptanedioate [periplasm] + H+ [periplasm] <-> meso-2,6-Diaminoheptanedioate [cytoplasm] + H+ [cytoplasm]

11. 2-Dehydro-3-deoxy-D-gluconate diffusion extracellular to periplasm
   2-Dehydro-3-deoxy-D-gluconate [extracellular] <-> 2-Dehydro-3-deoxy-D-gluconate [periplasm]

12. 2-dehydro-3-deoxy-D-gluconate transport via proton symport, reversible, periplasmatic
   2-Dehydro-3-deoxy-D-gluconate [periplasm] + H+ [periplasm] <-> 2-Dehydro-3-deoxy-D-gluconate [cytoplasm] + H+ [cytoplasm]

13. 2-Hydroxyphenylacetate diffusion extracellular to periplasm
   2-Hydroxyphenylacetate [extracellular] <-> 2-Hydroxyphenylacetate [periplasm]

14. 2-Hydroxyphenylacetate transport in via proton symport reversible, periplasmatic
   2-Hydroxyphenylacetate [periplasm] + H+ [periplasm] <-> 2-Hydroxyphenylacetate [cytoplasm] + H+ [cytoplasm]

15. (3,4-dihydroxyphenyl)acetate diffusion extracellular to periplasm
   (3,4-dihydroxyphenyl)acetate [extracellular] <-> (3,4-dihydroxyphenyl)acetate [periplasm]

16. (3,4-dihydroxyphenyl)acetate transport in via proton symport reversible, periplasmatic
   (3,4-dihydroxyphenyl)acetate [periplasm] + H+ [periplasm] <-> (3,4-dihydroxyphenyl)acetate [cytoplasm] + H+ [cytoplasm]

17. 3-Hydroxyphenylacetate diffusion extracellular to periplasm
   3-Hydroxyphenylacetate [extracellular] <-> 3-Hydroxyphenylacetate [periplasm]

18. 3-Hydroxyphenylacetate transport in via proton symport reversible, periplasmatic
   3-Hydroxyphenylacetate [periplasm] + H+ [periplasm] <-> 3-Hydroxyphenylacetate [cytoplasm] + H+ [cytoplasm]

19. 5-aminosalicylic acid (Mesalamine) diffusion extracellular to periplasm
   5-Aminosalicylic Acid (Mesalamine) [extracellular] <-> 5-Aminosalicylic Acid (Mesalamine) [periplasm]

20. 5-aminosalicylic acid permease, periplasmatic
   5-Aminosalicylic Acid (Mesalamine) [periplasm] <-> 5-Aminosalicylic Acid (Mesalamine) [cytoplasm]

21. 5-Fluorouracil diffusion extracellular to periplasm
   5-Fluorouracil [extracellular] <-> 5-Fluorouracil [periplasm]

22. 5-Fluorouracil transport via Faciliated Diffusion, periplasmatic
   5-Fluorouracil [periplasm] <-> 5-Fluorouracil [cytoplasm]

23. 7-Aminoclonazepam diffusion extracellular to periplasm
   7-Aminoclonazepam [extracellular] <-> 7-Aminoclonazepam [periplasm]

24. N-Acetyl-5-Aminosalicylic Acid permease, periplasmatic
   N-Acetyl-5-Aminosalicylic Acid [cytoplasm] <-> N-Acetyl-5-Aminosalicylic Acid [periplasm]

25. N-Acetyl-5-Aminosalicylic Acid diffusion extracellular to periplasm
   N-Acetyl-5-Aminosalicylic Acid [extracellular] <-> N-Acetyl-5-Aminosalicylic Acid [periplasm]

26. acetaldehyde diffusion extracellular to periplasm
   Acetaldehyde [extracellular] <-> Acetaldehyde [periplasm]

27. Acetaldehyde Reversible Transport, periplasmatic
   Acetaldehyde [periplasm] <-> Acetaldehyde [cytoplasm]

28. N-acetyl-D-glucosamine diffusion extracellular to periplasm
   N-acetyl-D-glucosamine [extracellular] <-> N-acetyl-D-glucosamine [periplasm]

29. N-Acetyl-D-glucosamine transport via PEP:Pyr PTS, periplasmatic
   N-acetyl-D-glucosamine [periplasm] + Phosphoenolpyruvate [cytoplasm] -> N-acetyl-D-glucosamine 6-phosphate(2-) [cytoplasm] + Pyruvate [cytoplasm]

30. N-Acetylisoniazid permease, periplasmatic
   N-Acetylisoniazid [cytoplasm] <-> N-Acetylisoniazid [periplasm]

31. N-Acetylisoniazid diffusion extracellular to periplasm
   N-Acetylisoniazid [extracellular] <-> N-Acetylisoniazid [periplasm]

32. (R)-Acetoin diffusion extracellular to periplasm
   (R)-Acetoin [extracellular] <-> (R)-Acetoin [periplasm]

33. R acetoin diffusion, periplasmatic
   (R)-Acetoin [periplasm] <-> (R)-Acetoin [cytoplasm]

34. acetate diffusion extracellular to periplasm
   Acetate [extracellular] <-> Acetate [periplasm]

35. acetate transporter, periplasmatic
   Acetate [periplasm] <-> Acetate [cytoplasm]

36. Adenosine diffusion extracellular to periplasm
   Adenosine [extracellular] <-> Adenosine [periplasm]

37. Adenosine Transport Cnt3, periplasmatic
   Adenosine [periplasm] + H+ [periplasm] <-> Adenosine [cytoplasm] + H+ [cytoplasm]

38. Adenosylcobalamin diffusion extracellular to periplasm
   Adenosylcobalamin [extracellular] <-> Adenosylcobalamin [periplasm]

39. Adenosylcobalamin transport via ABC system, periplasmatic
   Adenosylcobalamin [periplasm] + ATP [cytoplasm] + H2O [cytoplasm] -> Adenosylcobalamin [cytoplasm] + ADP [cytoplasm] + H+ [cytoplasm] + phosphate [cytoplasm]

40. 2-Oxoglutarate diffusion extracellular to periplasm
   2-Oxoglutarate [extracellular] <-> 2-Oxoglutarate [periplasm]

41. 2-oxoglutarate reversible transport via symport, periplasmatic
   2-Oxoglutarate [periplasm] + H+ [periplasm] <-> 2-Oxoglutarate [cytoplasm] + H+ [cytoplasm]

42. L-alanyl-L-aspartate diffusion extracellular to periplasm
   L-alanyl-L-aspartate [extracellular] <-> L-alanyl-L-aspartate [periplasm]

43. L-alanyl-L-aspartate transport via ABC system, periplasmatic
   L-alanyl-L-aspartate [periplasm] + ATP [cytoplasm] + H2O [cytoplasm] -> ADP [cytoplasm] + L-alanyl-L-aspartate [cytoplasm] + H+ [cytoplasm] + phosphate [cytoplasm]

44. L-alanyl-L-glutamine diffusion extracellular to periplasm
   L-alanyl-L-glutamine [extracellular] <-> L-alanyl-L-glutamine [periplasm]

45. L-alanyl-L-glutamine transport via ABC system, periplasmatic
   L-alanyl-L-glutamine [periplasm] + ATP [cytoplasm] + H2O [cytoplasm] -> ADP [cytoplasm] + L-alanyl-L-glutamine [cytoplasm] + H+ [cytoplasm] + phosphate [cytoplasm]

46. L-alanyl-L-glutamate diffusion extracellular to periplasm
   L-alanyl-L-glutamate [extracellular] <-> L-alanyl-L-glutamate [periplasm]

47. L-alanyl-L-glutamate transport via ABC system, periplasmatic
   L-alanyl-L-glutamate [periplasm] + ATP [cytoplasm] + H2O [cytoplasm] -> ADP [cytoplasm] + L-alanyl-L-glutamate [cytoplasm] + H+ [cytoplasm] + phosphate [cytoplasm]

48. L-alanylglycine diffusion extracellular to periplasm
   L-alanylglycine [extracellular] <-> L-alanylglycine [periplasm]

49. L-alanylglycine transport via ABC system, periplasmatic
   L-alanylglycine [periplasm] + ATP [cytoplasm] + H2O [cytoplasm] -> ADP [cytoplasm] + L-alanylglycine [cytoplasm] + H+ [cytoplasm] + phosphate [cytoplasm]

50. L-alanyl-L-histidine diffusion extracellular to periplasm
   L-alanyl-L-histidine [extracellular] <-> L-alanyl-L-histidine [periplasm]

51. L-alanyl-L-histidine transport via ABC system, periplasmatic
   L-alanyl-L-histidine [periplasm] + ATP [cytoplasm] + H2O [cytoplasm] -> ADP [cytoplasm] + L-alanyl-L-histidine [cytoplasm] + H+ [cytoplasm] + phosphate [cytoplasm]

52. L-alanyl-L-leucine diffusion extracellular to periplasm
   L-alanyl-L-leucine [extracellular] <-> L-alanyl-L-leucine [periplasm]

53. L-alanyl-L-leucine transport via ABC system, periplasmatic
   L-alanyl-L-leucine [periplasm] + ATP [cytoplasm] + H2O [cytoplasm] -> ADP [cytoplasm] + L-alanyl-L-leucine [cytoplasm] + H+ [cytoplasm] + phosphate [cytoplasm]

54. L-alanyl-L-threonine diffusion extracellular to periplasm
   L-alanyl-L-threonine [extracellular] <-> L-alanyl-L-threonine [periplasm]

55. L-alanyl-L-threonine transport via ABC system, periplasmatic
   L-alanyl-L-threonine [periplasm] + ATP [cytoplasm] + H2O [cytoplasm] -> ADP [cytoplasm] + L-alanyl-L-threonine [cytoplasm] + H+ [cytoplasm] + phosphate [cytoplasm]

56. D-alanine diffusion extracellular to periplasm
   D-alanine [extracellular] <-> D-alanine [periplasm]

57. D-Alanine Transport via Proton Symport, periplasmatic
   D-alanine [periplasm] + H+ [periplasm] <-> D-alanine [cytoplasm] + H+ [cytoplasm]

58. L-alanine diffusion extracellular to periplasm
   L-alanine [extracellular] <-> L-alanine [periplasm]

59. L-Alanine Reversible Transport via Proton Symport, periplasmatic
   L-alanine [periplasm] + H+ [periplasm] <-> L-alanine [cytoplasm] + H+ [cytoplasm]

60. Allantoin diffusion extracellular to periplasm
   Allantoin [extracellular] <-> Allantoin [periplasm]

61. Allatoin transport in via proton symport, periplasmatic
   Allantoin [periplasm] + H+ [periplasm] <-> Allantoin [cytoplasm] + H+ [cytoplasm]

62. 7-Amino Nitrozepam diffusion extracellular to periplasm
   7-Amino Nitrozepam [extracellular] <-> 7-Amino Nitrozepam [periplasm]

63. Arabinotriose diffusion extracellular to periplasm
   Arabinotriose [extracellular] <-> Arabinotriose [periplasm]

64. L-arabinose diffusion extracellular to periplasm
   L-arabinose [extracellular] <-> L-arabinose [periplasm]

65. L-arabinose transport via ABC system, periplasmatic, EC 3.6.3.17
   L-arabinose [periplasm] + ATP [cytoplasm] + H2O [cytoplasm] -> ADP [cytoplasm] + L-arabinose [cytoplasm] + H+ [cytoplasm] + phosphate [cytoplasm]

66. L-arabinose transport via proton symport, periplasmatic
   L-arabinose [periplasm] + H+ [periplasm] <-> L-arabinose [cytoplasm] + H+ [cytoplasm]

67. Arbutin diffusion extracellular to periplasm
   Arbutin [extracellular] <-> Arbutin [periplasm]

68. arbutin transport via PEP:Pyr PTS, periplasmatic
   Arbutin [periplasm] + Phosphoenolpyruvate [cytoplasm] -> Arbutin 6-phosphate [cytoplasm] + Pyruvate [cytoplasm]

69. L-arginine diffusion extracellular to periplasm
   L-arginine [extracellular] <-> L-arginine [periplasm]

70. L-arginine transport via ABC system, periplasmatic, EC 3.6.3.21
   L-arginine [periplasm] + ATP [cytoplasm] + H2O [cytoplasm] -> ADP [cytoplasm] + L-arginine [cytoplasm] + H+ [cytoplasm] + phosphate [cytoplasm]

71. Y+Lat2 Utilized Transport, periplasmatic
   L-arginine [periplasm] + Ornithine [cytoplasm] <-> L-arginine [cytoplasm] + Ornithine [periplasm]

72. ornithine transport via ABC system, periplasmatic, EC 3.6.3.21
   ATP [cytoplasm] + H2O [cytoplasm] + Ornithine [periplasm] -> ADP [cytoplasm] + H+ [cytoplasm] + Ornithine [cytoplasm] + phosphate [cytoplasm]

73. Ornithine diffusion extracellular to periplasm
   Ornithine [extracellular] <-> Ornithine [periplasm]

74. arsenite diffusion extracellular to periplasm
   arsenite [extracellular] <-> arsenite [periplasm]

75. arsenite transport via diffusion, periplasmatic
   arsenite [periplasm] <-> arsenite [cytoplasm]

76. arsenate diffusion extracellular to periplasm
   arsenate [extracellular] <-> arsenate [periplasm]

77. Arsenate transport via permease, periplasmatic
   arsenate [periplasm] <-> arsenate [cytoplasm]

78. L-aspartate diffusion extracellular to periplasm
   L-aspartate [extracellular] <-> L-aspartate [periplasm]

79. L-aspartate transport via ABC system, periplasmatic, EC 3.6.3.21
   L-aspartate [periplasm] + ATP [cytoplasm] + H2O [cytoplasm] -> ADP [cytoplasm] + L-aspartate [cytoplasm] + H+ [cytoplasm] + phosphate [cytoplasm]

80. Aspartate transport via proton symport (2 H) irreversible, periplasmatic
   L-aspartate [periplasm] + 2 H+ [periplasm] -> L-aspartate [cytoplasm] + 2 H+ [cytoplasm]

81. L-asparate transport via proton symport (3 H), periplasmatic
   L-aspartate [periplasm] + 3 H+ [periplasm] -> L-aspartate [cytoplasm] + 3 H+ [cytoplasm]

82. R 2 3 Butanediol diffusion extracellular to periplasm
   R R 2 3 Butanediol [extracellular] <-> R R 2 3 Butanediol [periplasm]

83. R R butanediol transport inout via diffusion reversible, periplasmatic
   R R 2 3 Butanediol [cytoplasm] <-> R R 2 3 Butanediol [periplasm]

84. butanesulfonate diffusion extracellular to periplasm
   butanesulfonate [extracellular] <-> butanesulfonate [periplasm]

85. butanesulfonate transport via ABC system, periplasmatic
   ATP [cytoplasm] + butanesulfonate [periplasm] + H2O [cytoplasm] -> ADP [cytoplasm] + butanesulfonate [cytoplasm] + H+ [cytoplasm] + phosphate [cytoplasm]

86. calcium(2+) diffusion extracellular to periplasm, EC 3.6.3.8
   calcium(2+) [extracellular] <-> calcium(2+) [periplasm]

87. Calcium transport via proton antiport, irreversible, periplasmatic
   calcium(2+) [periplasm] + H+ [cytoplasm] -> calcium(2+) [cytoplasm] + H+ [periplasm]

88. Cob(I)alamin diffusion extracellular to periplasm
   Cob(I)alamin [extracellular] <-> Cob(I)alamin [periplasm]

89. Cob(1)alamin transport via ABC system, periplasmatic, EC 3.6.3.33
   ATP [cytoplasm] + Cob(I)alamin [periplasm] + H2O [cytoplasm] -> ADP [cytoplasm] + Cob(I)alamin [cytoplasm] + H+ [cytoplasm] + phosphate [cytoplasm]

90. Cob(II)alamin diffusion extracellular to periplasm
   Cob(II)alamin [extracellular] <-> Cob(II)alamin [periplasm]

91. Cob(II)alamin transport via ABC system, periplasmatic
   ATP [cytoplasm] + Cob(II)alamin [periplasm] + H2O [cytoplasm] -> ADP [cytoplasm] + Cob(II)alamin [cytoplasm] + H+ [cytoplasm] + phosphate [cytoplasm]

92. cadmium transport out via ABC system, periplasmatic
   ATP [cytoplasm] + Cadmium [cytoplasm] + H2O [cytoplasm] -> ADP [cytoplasm] + Cadmium [periplasm] + H+ [cytoplasm] + phosphate [cytoplasm]

93. cadmium transport out via antiport, reversible, periplasmatic
   Cadmium [cytoplasm] + H+ [periplasm] + potassium [periplasm] <-> Cadmium [periplasm] + H+ [cytoplasm] + potassium [cytoplasm]

94. Cadmium diffusion extracellular to periplasm
   Cadmium [extracellular] <-> Cadmium [periplasm]

95. potassium transport via uniport reversible (facilitated diffusion), periplasmatic
   potassium [periplasm] <-> potassium [cytoplasm]

96. potassium proton antiporter irreversible, periplasmatic
   H+ [periplasm] + potassium [cytoplasm] -> H+ [cytoplasm] + potassium [periplasm]

97. potassium diffusion extracellular to periplasm
   potassium [extracellular] <-> potassium [periplasm]

98. ZN2t4, periplasmatic
   H+ [periplasm] + potassium [periplasm] + Zinc [cytoplasm] <-> H+ [cytoplasm] + potassium [cytoplasm] + Zinc [periplasm]

99. Zinc diffusion extracellular to periplasm
   Zinc [extracellular] <-> Zinc [periplasm]

100. zinc transport via ABC system, periplasmatic, EC 3.6.3.5
   ATP [cytoplasm] + H2O [cytoplasm] + Zinc [periplasm] -> ADP [cytoplasm] + H+ [cytoplasm] + phosphate [cytoplasm] + Zinc [cytoplasm]

101. cellobiose diffusion extracellular to periplasm
   cellobiose [extracellular] <-> cellobiose [periplasm]

102. cellobiose transport via PEPPyr PTS, periplasmatic
   cellobiose [periplasm] + Phosphoenolpyruvate [cytoplasm] -> 6-Phospho-beta-D-glucosyl-(1,4)-D-glucose [cytoplasm] + Pyruvate [cytoplasm]

103. L-cysteinylglycine diffusion extracellular to periplasm
   L-cysteinylglycine [extracellular] <-> L-cysteinylglycine [periplasm]

104. L-cysteinylglycine transport via ABC system, periplasmatic
   ATP [cytoplasm] + L-cysteinylglycine [periplasm] + H2O [cytoplasm] -> ADP [cytoplasm] + L-cysteinylglycine [cytoplasm] + H+ [cytoplasm] + phosphate [cytoplasm]

105. Chloramphenicol diffusion extracellular to periplasm
   Chloramphenicol [extracellular] <-> Chloramphenicol [periplasm]

106. Choline diffusion extracellular to periplasm
   Choline [extracellular] <-> Choline [periplasm]

107. choline transport via proton symport, reversible, periplasmatic
   Choline [periplasm] + H+ [periplasm] <-> Choline [cytoplasm] + H+ [cytoplasm]

108. Citrate diffusion extracellular to periplasm
   Citrate [extracellular] <-> Citrate [periplasm]

109. citrate transport in via proton symport, periplasmatic
   Citrate [periplasm] + H+ [periplasm] -> Citrate [cytoplasm] + H+ [cytoplasm]

110. iron (III) dicitrate transport via ABC system, periplasmatic
   ATP [cytoplasm] + 2 Citrate [periplasm] + Fe3+ [periplasm] + H2O [cytoplasm] -> ADP [cytoplasm] + 2 Citrate [cytoplasm] + Fe3+ [cytoplasm] + H+ [cytoplasm] + phosphate [cytoplasm]

111. Chloride diffusion extracellular to periplasm
   Chloride [extracellular] <-> Chloride [periplasm]

112. Major Facilitator(MFS) TCDB:2.A.1.14.6, periplasmatic
   Chloride [periplasm] <-> Chloride [cytoplasm]

113. carbon dioxide diffusion extracellular to periplasm
   CO2 [extracellular] <-> CO2 [periplasm]

114. CO2 Transporter via Diffusion, periplasmatic
   CO2 [periplasm] <-> CO2 [cytoplasm]

115. Co2+ diffusion extracellular to periplasm
   Co2+ [extracellular] <-> Co2+ [periplasm]

116. cobalt transport in/out via permease (no H+), periplasmatic
   Co2+ [cytoplasm] <-> Co2+ [periplasm]

117. cytosine diffusion extracellular to periplasm
   cytosine [extracellular] <-> cytosine [periplasm]

118. cytosine transport in via proton symport, periplasmatic
   cytosine [periplasm] + H+ [periplasm] -> cytosine [cytoplasm] + H+ [cytoplasm]

119. Cu2+ diffusion extracellular to periplasm
   Cu2+ [extracellular] <-> Cu2+ [periplasm]

120. Copper transport via ABC system, periplasmatic
   ATP [cytoplasm] + Cu2+ [periplasm] + H2O [cytoplasm] -> ADP [cytoplasm] + Cu2+ [cytoplasm] + H+ [cytoplasm] + phosphate [cytoplasm]

121. Copper export via ATPase, periplasmatic
   ATP [cytoplasm] + Cu2+ [cytoplasm] + H2O [cytoplasm] -> ADP [cytoplasm] + Cu2+ [periplasm] + H+ [cytoplasm] + phosphate [cytoplasm]

122. Cyanate diffusion extracellular to periplasm
   Cyanate [extracellular] <-> Cyanate [periplasm]

123. Cyanate transport via proton symport, periplasmatic
   Cyanate [periplasm] + H+ [periplasm] -> Cyanate [cytoplasm] + H+ [cytoplasm]

124. Cytidine diffusion extracellular to periplasm
   Cytidine [extracellular] <-> Cytidine [periplasm]

125. Cytidine Transport in via Proton Symport, Reversible, periplasmatic
   Cytidine [periplasm] + H+ [periplasm] <-> Cytidine [cytoplasm] + H+ [cytoplasm]

126. Clonazepam diffusion extracellular to periplasm
   Clonazepam [extracellular] <-> Clonazepam [periplasm]

127. diacetyl transport out via proton antiport, periplasmatic
   Diacetyl [cytoplasm] + H+ [periplasm] -> Diacetyl [periplasm] + H+ [cytoplasm]

128. Diacetyl diffusion extracellular to periplasm
   Diacetyl [extracellular] <-> Diacetyl [periplasm]

129. 2-deoxyadenosine diffusion extracellular to periplasm
   2-deoxyadenosine [extracellular] <-> 2-deoxyadenosine [periplasm]

130. deoxyadenosine transport in via proton symport reversible, periplasmatic
   2-deoxyadenosine [periplasm] + H+ [periplasm] <-> 2-deoxyadenosine [cytoplasm] + H+ [cytoplasm]

131. Deoxycytidine diffusion extracellular to periplasm
   Deoxycytidine [extracellular] <-> Deoxycytidine [periplasm]

132. deoxycytidine transport in via proton symport reversible, periplasmatic
   Deoxycytidine [periplasm] + H+ [periplasm] <-> Deoxycytidine [cytoplasm] + H+ [cytoplasm]

133. Gemcitabine diffusion extracellular to periplasm
   Gemcitabine [extracellular] <-> Gemcitabine [periplasm]

134. Cytidine Deaminase (Gemcitabine), periplasmatic
   Gemcitabine + H2O + H+ -> 2,2-Difluorodeoxyuridine + Ammonium  (periplasm)

135. 2,2-Difluorodeoxyuridine diffusion extracellular to periplasm
   2,2-Difluorodeoxyuridine [extracellular] <-> 2,2-Difluorodeoxyuridine [periplasm]

136. Deoxyguanosine diffusion extracellular to periplasm
   Deoxyguanosine [extracellular] <-> Deoxyguanosine [periplasm]

137. deoxyguanosine transport in via proton symport, periplasmatic
   Deoxyguanosine [periplasm] + H+ [periplasm] -> Deoxyguanosine [cytoplasm] + H+ [cytoplasm]

138. 2,3-dihydroxicinnamic acid diffusion extracellular to periplasm
   2,3-dihydroxicinnamic acid [extracellular] <-> 2,3-dihydroxicinnamic acid [periplasm]

139. 2,3-dihydroxicinnamic acid transport in via proton symport reversible, periplasmatic
   2,3-dihydroxicinnamic acid [periplasm] + H+ [periplasm] <-> 2,3-dihydroxicinnamic acid [cytoplasm] + H+ [cytoplasm]

140. 3-(2,3-Dihydroxyphenyl)propanoate diffusion extracellular to periplasm
   3-(2,3-Dihydroxyphenyl)propanoate [extracellular] <-> 3-(2,3-Dihydroxyphenyl)propanoate [periplasm]

141. 3-(2,3-Dihydroxyphenyl)propanoate transport in via proton symport reversible, periplasmatic
   3-(2,3-Dihydroxyphenyl)propanoate [periplasm] + H+ [periplasm] <-> 3-(2,3-Dihydroxyphenyl)propanoate [cytoplasm] + H+ [cytoplasm]

142. Deoxyinosine diffusion extracellular to periplasm
   Deoxyinosine [extracellular] <-> Deoxyinosine [periplasm]

143. deoxyinosine transport in via proton symport, periplasmatic
   Deoxyinosine [periplasm] + H+ [periplasm] -> Deoxyinosine [cytoplasm] + H+ [cytoplasm]

144. 2-deoxy-D-ribose diffusion extracellular to periplasm
   2-deoxy-D-ribose [extracellular] <-> 2-deoxy-D-ribose [periplasm]

145. Deoxyribose transport via ABC system, periplasmatic
   ATP [cytoplasm] + 2-deoxy-D-ribose [periplasm] + H2O [cytoplasm] -> ADP [cytoplasm] + 2-deoxy-D-ribose [cytoplasm] + H+ [cytoplasm] + phosphate [cytoplasm]

146. Deoxyuridine diffusion extracellular to periplasm
   Deoxyuridine [extracellular] <-> Deoxyuridine [periplasm]

147. deoxyuridine transport in via proton symport, periplasmatic
   Deoxyuridine [periplasm] + H+ [periplasm] -> Deoxyuridine [cytoplasm] + H+ [cytoplasm]

148. etha[c] diffusion extracellular to periplasm
   Ethanolamine [extracellular] <-> Ethanolamine [periplasm]

149. Ethanolamine transport in via proton symport, periplasmatic
   Ethanolamine [periplasm] + H+ [periplasm] -> Ethanolamine [cytoplasm] + H+ [cytoplasm]

150. ethanesulfonate diffusion extracellular to periplasm
   ethanesulfonate [extracellular] <-> ethanesulfonate [periplasm]

151. ethanesulfonate transport via ABC system, periplasmatic
   ATP [cytoplasm] + ethanesulfonate [periplasm] + H2O [cytoplasm] -> ADP [cytoplasm] + ethanesulfonate [cytoplasm] + H+ [cytoplasm] + phosphate [cytoplasm]

152. ethanol diffusion extracellular to periplasm
   Ethanol [extracellular] <-> Ethanol [periplasm]

153. ethanol reversible transport via proton symport, periplasmatic
   Ethanol [periplasm] + H+ [periplasm] <-> Ethanol [cytoplasm] + H+ [cytoplasm]

154. 5-Fluorocytosine diffusion extracellular to periplasm
   5-Fluorocytosine [extracellular] <-> 5-Fluorocytosine [periplasm]

155. 5-fluorocytosine transport via Faciliated Diffusion, periplasmatic
   5-Fluorocytosine [periplasm] <-> 5-Fluorocytosine [cytoplasm]

156. Fe2+ diffusion extracellular to periplasm
   Fe2+ [extracellular] <-> Fe2+ [periplasm]

157. iron (II) transport via ABC system, periplasmatic
   ATP [cytoplasm] + Fe2+ [periplasm] + H2O [cytoplasm] -> ADP [cytoplasm] + Fe2+ [cytoplasm] + H+ [cytoplasm] + phosphate [cytoplasm]

158. Fe3+ diffusion extracellular to periplasm
   Fe3+ [extracellular] <-> Fe3+ [periplasm]

159. iron (III) transport via ABC system, periplasmatic, EC 3.6.3.30
   ATP [cytoplasm] + Fe3+ [periplasm] + H2O [cytoplasm] -> ADP [cytoplasm] + Fe3+ [cytoplasm] + H+ [cytoplasm] + phosphate [cytoplasm]

160. iron III transport, periplasmatic
   Fe3+ [periplasm] -> Fe3+ [cytoplasm]

161. Ferrichrome diffusion extracellular to periplasm
   Ferrichrome [extracellular] <-> Ferrichrome [periplasm]

162. Ferrichrome transport via ABC module, periplasmatic, EC 3.6.3.34
   ATP [cytoplasm] + Ferrichrome [periplasm] + H2O [cytoplasm] -> ADP [cytoplasm] + Ferrichrome [cytoplasm] + H+ [cytoplasm] + phosphate [cytoplasm]

163. Formate diffusion extracellular to periplasm
   Formate [extracellular] <-> Formate [periplasm]

164. formate transport in via proton symport, periplasmatic
   Formate [periplasm] + H+ [periplasm] <-> Formate [cytoplasm] + H+ [cytoplasm]

165. D-Fructose diffusion extracellular to periplasm
   D-Fructose [extracellular] <-> D-Fructose [periplasm]

166. D-fructose transport via PEP:Pyr PTS, periplasmatic
   D-Fructose [periplasm] + Phosphoenolpyruvate [cytoplasm] -> D-Fructose 1-phosphate [cytoplasm] + Pyruvate [cytoplasm]

167. L-Fucose 1-phosphate diffusion extracellular to periplasm
   L-Fucose 1-phosphate [extracellular] <-> L-Fucose 1-phosphate [periplasm]

168. Fucose 1-phosphate transport via phosphate antiport, periplasmatic
   L-Fucose 1-phosphate [periplasm] + 2 phosphate [cytoplasm] <-> L-Fucose 1-phosphate [cytoplasm] + 2 phosphate [periplasm]

169. L-fucose diffusion extracellular to periplasm
   L-fucose [extracellular] <-> L-fucose [periplasm]

170. L-fucose transport via proton symport (2 per proton), periplasmatic
   2 L-fucose [periplasm] + H+ [periplasm] <-> 2 L-fucose [cytoplasm] + H+ [cytoplasm]

171. Fumarate diffusion extracellular to periplasm
   Fumarate [extracellular] <-> Fumarate [periplasm]

172. Fumarate transport via proton symport (2 H), periplasmatic
   Fumarate [periplasm] + 2 H+ [periplasm] -> Fumarate [cytoplasm] + 2 H+ [cytoplasm]

173. Fumarate transport via diffusion, periplasmatic
   Fumarate [cytoplasm] <-> Fumarate [periplasm]

174. D-Glucose 6-phosphate diffusion extracellular to periplasm
   D-Glucose 6-phosphate [extracellular] <-> D-Glucose 6-phosphate [periplasm]

175. Glucose-6-phosphate transport via phosphate antiport, periplasmatic
   D-Glucose 6-phosphate [periplasm] + 2 phosphate [cytoplasm] -> D-Glucose 6-phosphate [cytoplasm] + 2 phosphate [periplasm]

176. D-Galactonate diffusion extracellular to periplasm
   D-Galactonate [extracellular] <-> D-Galactonate [periplasm]

177. D-galactonate transport via proton symport, reversible, periplasmatic
   D-Galactonate [periplasm] + H+ [periplasm] <-> D-Galactonate [cytoplasm] + H+ [cytoplasm]

178. D-Galactarate diffusion extracellular to periplasm
   D-Galactarate [extracellular] <-> D-Galactarate [periplasm]

179. galactarate transport in via proton symport, periplasmatic
   D-Galactarate [periplasm] + H+ [periplasm] <-> D-Galactarate [cytoplasm] + H+ [cytoplasm]

180. galactitol diffusion extracellular to periplasm
   galactitol [extracellular] <-> galactitol [periplasm]

181. Galactitol transport via PEP:Pyr PTS, periplasmatic
   galactitol [periplasm] + Phosphoenolpyruvate [cytoplasm] -> Galactitol 1-phosphate [cytoplasm] + Pyruvate [cytoplasm]

182. galacturonate transport in via proton symport, periplasmatic
   D-Galacturonate [cytoplasm] + H+ [cytoplasm] <-> D-Galacturonate [periplasm] + H+ [periplasm]

183. D-Galacturonate diffusion extracellular to periplasm
   D-Galacturonate [extracellular] <-> D-Galacturonate [periplasm]

184. D-Galactose diffusion extracellular to periplasm
   D-Galactose [extracellular] <-> D-Galactose [periplasm]

185. D-galactose transport via ABC system, periplasmatic, EC 3.6.3.17
   ATP [cytoplasm] + D-Galactose [periplasm] + H2O [cytoplasm] -> ADP [cytoplasm] + D-Galactose [cytoplasm] + H+ [cytoplasm] + phosphate [cytoplasm]

186. Galactose Transport (Uniport), periplasmatic
   D-Galactose [periplasm] <-> D-Galactose [cytoplasm]

187. D-Galactose Transport via Proton Symport, periplasmatic
   D-Galactose [periplasm] + 2 H+ [periplasm] -> D-Galactose [cytoplasm] + 2 H+ [cytoplasm]

188. D-Glucosamine diffusion extracellular to periplasm
   D-Glucosamine [extracellular] <-> D-Glucosamine [periplasm]

189. D-glucosamine transport via PEP:Pyr PTS, periplasmatic
   D-Glucosamine [periplasm] + Phosphoenolpyruvate [cytoplasm] -> D-Glucosamine 6-phosphate [cytoplasm] + Pyruvate [cytoplasm]

190. glycolaldehyde diffusion extracellular to periplasm
   glycolaldehyde [extracellular] <-> glycolaldehyde [periplasm]

191. Glycoaldehydye reversible transport, periplasmatic
   glycolaldehyde [periplasm] <-> glycolaldehyde [cytoplasm]

192. D-gluconate diffusion extracellular to periplasm
   D-gluconate [extracellular] <-> D-gluconate [periplasm]

193. D-gluconate transport via proton symport, reversible, periplasmatic
   D-gluconate [periplasm] + H+ [periplasm] <-> D-gluconate [cytoplasm] + H+ [cytoplasm]

194. D-glucarate(2-) diffusion extracellular to periplasm
   D-glucarate(2-) [extracellular] <-> D-glucarate(2-) [periplasm]

195. glucarate transport in via proton symport, periplasmatic
   D-glucarate(2-) [periplasm] + H+ [periplasm] <-> D-glucarate(2-) [cytoplasm] + H+ [cytoplasm]

196. D-glucuronate diffusion extracellular to periplasm
   D-glucuronate [extracellular] <-> D-glucuronate [periplasm]

197. glucuronate transport in via proton symport, periplasmatic
   D-glucuronate [periplasm] + H+ [periplasm] <-> D-glucuronate [cytoplasm] + H+ [cytoplasm]

198. D-glucose diffusion extracellular to periplasm
   D-glucose [extracellular] <-> D-glucose [periplasm]

199. D-glucose transport via ABC system, periplasmatic, EC 3.6.3.17
   ATP [cytoplasm] + D-glucose [periplasm] + H2O [cytoplasm] -> ADP [cytoplasm] + D-glucose [cytoplasm] + H+ [cytoplasm] + phosphate [cytoplasm]

200. D-glucose transport via PEP:Pyr PTS, periplasmatic
   D-glucose [periplasm] + Phosphoenolpyruvate [cytoplasm] -> D-Glucose 6-phosphate [cytoplasm] + Pyruvate [cytoplasm]

201. D-glucose transport in via proton symport, periplasmatic
   D-glucose [periplasm] + H+ [periplasm] -> D-glucose [cytoplasm] + H+ [cytoplasm]

202. L-glutamine diffusion extracellular to periplasm
   L-glutamine [extracellular] <-> L-glutamine [periplasm]

203. L-glutamine transport via ABC system, periplasmatic, EC 3.6.3.21
   ATP [cytoplasm] + L-glutamine [periplasm] + H2O [cytoplasm] -> ADP [cytoplasm] + L-glutamine [cytoplasm] + H+ [cytoplasm] + phosphate [cytoplasm]

204. L-glutamate diffusion extracellular to periplasm
   L-glutamate [extracellular] <-> L-glutamate [periplasm]

205. L-glutamate transport via ABC system, periplasmatic, EC 3.6.3.21
   ATP [cytoplasm] + L-glutamate [periplasm] + H2O [cytoplasm] -> ADP [cytoplasm] + L-glutamate [cytoplasm] + H+ [cytoplasm] + phosphate [cytoplasm]

206. L-glutamate transport via proton symport, reversible, periplasmatic
   L-glutamate [periplasm] + H+ [periplasm] <-> L-glutamate [cytoplasm] + H+ [cytoplasm]

207. Major Facilitator (Mfs) Tcdb:2.A.18.6.3, periplasmatic
   L-glutamate [periplasm] + Sodium [periplasm] -> L-glutamate [cytoplasm] + Sodium [cytoplasm]

208. Glycyl-L-asparagine diffusion extracellular to periplasm
   Glycyl-L-asparagine [extracellular] <-> Glycyl-L-asparagine [periplasm]

209. Glycyl-L-asparagine transport via ABC system, periplasmatic
   ATP [cytoplasm] + Glycyl-L-asparagine [periplasm] + H2O [cytoplasm] -> ADP [cytoplasm] + Glycyl-L-asparagine [cytoplasm] + H+ [cytoplasm] + phosphate [cytoplasm]

210. Glycyl-L-aspartate diffusion extracellular to periplasm
   Glycyl-L-aspartate [extracellular] <-> Glycyl-L-aspartate [periplasm]

211. Glycyl-L-aspartate transport via ABC system, periplasmatic
   ATP [cytoplasm] + Glycyl-L-aspartate [periplasm] + H2O [cytoplasm] -> ADP [cytoplasm] + Glycyl-L-aspartate [cytoplasm] + H+ [cytoplasm] + phosphate [cytoplasm]

212. glycine betaine diffusion extracellular to periplasm
   glycine betaine [extracellular] <-> glycine betaine [periplasm]

213. Glycine betaine transport via ABC system, periplasmatic
   ATP [cytoplasm] + glycine betaine [periplasm] + H2O [cytoplasm] -> ADP [cytoplasm] + glycine betaine [cytoplasm] + H+ [cytoplasm] + phosphate [cytoplasm]

214. Glycerol 3-phosphate diffusion extracellular to periplasm
   Glycerol 3-phosphate [extracellular] <-> Glycerol 3-phosphate [periplasm]

215. sn-Glycerol 3-phosphate transport via ABC system, periplasmatic, EC 3.6.3.20
   ATP [cytoplasm] + Glycerol 3-phosphate [periplasm] + H2O [cytoplasm] -> ADP [cytoplasm] + Glycerol 3-phosphate [cytoplasm] + H+ [cytoplasm] + phosphate [cytoplasm]